Cdsn
Organism: Rattus norvegicus (translated from human by orthology)
Evidence: text mining, prediction, high-throughput screens or automatic expansion of pathway diagrams; not curated as such by hand
Identifier: A0A8I5ZKH8

Text-mined or predicted regulation:
- Transcription factors without a cited paper, each regulates transcription of Cdsn: A0A8I5ZMQ8 [PAZAR, DoRothEA confidence D]